Organism: Coffea canephora
Source: MapMan bin assignment (PLAZA 5.0)

Genes assigned to this bin (1):
- Cc02_g34970

MapMan bin: Protein biosynthesis > ribosome biogenesis > rRNA biosynthesis > post-transcriptional rRNA modification > methylation > rRNA adenosine dimethylase (DIM1A)
Identifier: 17.1.1.2.1.1
Parent bin: Protein biosynthesis > ribosome biogenesis > rRNA biosynthesis > post-transcriptional rRNA modification > methylation
